Pathway: Citrate cycle (TCA cycle) - Propioniciclava sp. MC1595
KEGG pathway brt00020
Organism: Propioniciclava sp. MC1595 (Prokaryotes > Bacteria > Actinomycetota > Propioniciclava)
The steps and any description are KEGG's general ones. This genome's genes are matched to them by orthology.
Class: Metabolism > Carbohydrate metabolism

Citrate cycle (TCA cycle, Krebs cycle) (module M00009, complete in this genome)
(1) Acetyl-CoA + Oxaloacetate <=> Citrate. Citrate + CoA <=> Acetyl-CoA + H2O + Oxaloacetate (R00351, EC 2.3.3.1). Catalysed by citrate synthase: J4N02_04820, J4N02_16505.
(2) Citrate <=> Isocitrate. Citrate <=> cis-Aconitate + H2O (R01325, EC 4.2.1.3). Catalysed by aconitate hydratase A / 2-methylisocitrate dehydratase: acnA (J4N02_07870). Then: Isocitrate <=> cis-Aconitate + H2O (R01900, EC 4.2.1.3). Catalysed by aconitate hydratase A / 2-methylisocitrate dehydratase: acnA. Alternatively: Citrate <=> Isocitrate (R01324, EC 4.2.1.3). Catalysed by aconitate hydratase A / 2-methylisocitrate dehydratase: acnA.
(3) Isocitrate => 2-Oxoglutarate. Isocitrate + NADP+ <=> Oxalosuccinate + NADPH + H+ (R01899, EC 1.1.1.42). Catalysed by isocitrate dehydrogenase: J4N02_04800. Then: Oxalosuccinate <=> 2-Oxoglutarate + CO2 (R00268, EC 1.1.1.42). Catalysed by isocitrate dehydrogenase: J4N02_04800. Alternatively: Isocitrate + NADP+ <=> 2-Oxoglutarate + CO2 + NADPH + H+ (R00267, EC 1.1.1.42). Catalysed by isocitrate dehydrogenase: J4N02_04800.
(4) 2-Oxoglutarate + Enzyme N6-(lipoyl)lysine => [Dihydrolipoyllysine-residue succinyltransferase] S-succinyldihydrolipoyllysine. 2-Oxoglutarate + Thiamin diphosphate <=> 3-Carboxy-1-hydroxypropyl-ThPP + CO2 (R00621, EC 1.2.4.2). Catalysed by multifunctional 2-oxoglutarate metabolism enzyme: J4N02_09220. Then: 3-Carboxy-1-hydroxypropyl-ThPP + Enzyme N6-(lipoyl)lysine <=> [Dihydrolipoyllysine-residue succinyltransferase] S-succinyldihydrolipoyllysine + Thiamin diphosphate (R03316, EC 1.2.4.2). Catalysed by multifunctional 2-oxoglutarate metabolism enzyme: J4N02_09220. Alternatively: 2-Oxoglutarate + Enzyme N6-(lipoyl)lysine <=> [Dihydrolipoyllysine-residue succinyltransferase] S-succinyldihydrolipoyllysine + CO2 (R01700, EC 1.2.4.2). Catalysed by multifunctional 2-oxoglutarate metabolism enzyme: J4N02_09220.
(5) [Dihydrolipoyllysine-residue succinyltransferase] S-succinyldihydrolipoyllysine <=> Succinyl-CoA + Enzyme N6-(dihydrolipoyl)lysine. Succinyl-CoA + Enzyme N6-(dihydrolipoyl)lysine <=> CoA + [Dihydrolipoyllysine-residue succinyltransferase] S-succinyldihydrolipoyllysine (R02570, EC 2.3.1.61). Catalysed by multifunctional 2-oxoglutarate metabolism enzyme: J4N02_09220.
(6) Enzyme N6-(dihydrolipoyl)lysine <=> Enzyme N6-(lipoyl)lysine. Enzyme N6-(dihydrolipoyl)lysine + NAD+ <=> Enzyme N6-(lipoyl)lysine + NADH + H+ (R07618, EC 1.8.1.4). Catalysed by dihydrolipoyl dehydrogenase: lpdA (J4N02_08155).
Alternative to steps 4-5: 2-Oxoglutarate <=> Succinyl-CoA. 2 Reduced ferredoxin + Succinyl-CoA + CO2 + 2 H+ <=> 2 Oxidized ferredoxin + 2-Oxoglutarate + CoA (R01197, EC 1.2.7.11, 1.2.7.3). Catalysed by 2-oxoglutarate/2-oxoacid ferredoxin oxidoreductase subunit alpha: J4N02_12505; 2-oxoglutarate/2-oxoacid ferredoxin oxidoreductase subunit beta: J4N02_12510.
(7) Succinyl-CoA <=> Succinate. ATP + Succinate + CoA <=> ADP + Orthophosphate + Succinyl-CoA (R00405, EC 6.2.1.5). Catalysed by succinyl-CoA synthetase alpha subunit: sucD (J4N02_06170); succinyl-CoA synthetase beta subunit: sucC (J4N02_06165). Alternatively: Succinyl-CoA + Acetate <=> Acetyl-CoA + Succinate (R10343, EC 2.8.3.18). Catalysed by succinyl-CoA:acetate CoA-transferase: J4N02_03885.
(8) Succinate <=> Fumarate. Quinone + Succinate <=> Hydroquinone + Fumarate (R02164, EC 1.3.5.1). Catalysed by succinate dehydrogenase flavoprotein subunit: J4N02_07695, J4N02_10010; succinate dehydrogenase iron-sulfur subunit: J4N02_07700, J4N02_10005; succinate dehydrogenase cytochrome b subunit: J4N02_07690, J4N02_10015.
(9) Fumarate <=> (S)-Malate. (S)-Malate <=> Fumarate + H2O (R01082, EC 4.2.1.2). Catalysed by fumarate hydratase, class I: J4N02_00895; fumarate hydratase, class II: fumC (J4N02_02370).
(10) (S)-Malate <=> Oxaloacetate. (S)-Malate + NAD+ <=> Oxaloacetate + NADH + H+ (R00342, EC 1.1.1.37). Catalysed by malate dehydrogenase: J4N02_10510.

Pyruvate oxidation, pyruvate => acetyl-CoA (module M00307, complete in this genome)
(1) Pyruvate + Thiamin diphosphate => 2-(alpha-Hydroxyethyl)thiamine diphosphate. Pyruvate + Thiamin diphosphate <=> 2-(alpha-Hydroxyethyl)thiamine diphosphate + CO2 (R00014, EC 1.2.4.1). Catalysed by pyruvate dehydrogenase E1 component: aceE (J4N02_09605).
(2) 2-(alpha-Hydroxyethyl)thiamine diphosphate + Enzyme N6-(lipoyl)lysine <=> [Dihydrolipoyllysine-residue acetyltransferase] S-acetyldihydrolipoyllysine + Thiamin diphosphate (R03270, EC 1.2.4.1). Catalysed by pyruvate dehydrogenase E1 component: aceE.
(3) [Dihydrolipoyllysine-residue acetyltransferase] S-acetyldihydrolipoyllysine <=> Acetyl-CoA + Enzyme N6-(dihydrolipoyl)lysine. Acetyl-CoA + Enzyme N6-(dihydrolipoyl)lysine <=> CoA + [Dihydrolipoyllysine-residue acetyltransferase] S-acetyldihydrolipoyllysine (R02569, EC 2.3.1.12). Catalysed by pyruvate dehydrogenase E2 component (dihydrolipoyllysine-residue acetyltransferase): sucB (J4N02_05315).
Alternative to steps 1-3: Pyruvate => Acetyl-CoA. Pyruvate + CoA + NAD+ <=> Acetyl-CoA + CO2 + NADH + H+ (R00209, EC 1.2.1.104). Catalysed by pyruvate dehydrogenase E1 component: aceE; dihydrolipoyl dehydrogenase: lpdA; pyruvate dehydrogenase E2 component (dihydrolipoyllysine-residue acetyltransferase): sucB. Alternatively: 2 Reduced ferredoxin + Acetyl-CoA + CO2 + 2 H+ <=> 2 Oxidized ferredoxin + Pyruvate + CoA (R01196, EC 1.2.7.1, 1.2.7.11). Catalysed by 2-oxoglutarate/2-oxoacid ferredoxin oxidoreductase subunit alpha: J4N02_12505; 2-oxoglutarate/2-oxoacid ferredoxin oxidoreductase subunit beta: J4N02_12510; pyruvate-ferredoxin/flavodoxin oxidoreductase: nifJ (J4N02_02815). Alternatively: Pyruvate + CoA + Oxidized flavodoxin <=> Acetyl-CoA + CO2 + Reduced flavodoxin (R10866, EC 1.2.8.1). Catalysed by pyruvate-ferredoxin/flavodoxin oxidoreductase: nifJ.
(4) Enzyme N6-(dihydrolipoyl)lysine <=> Enzyme N6-(lipoyl)lysine. Reaction R07618 (lpdA), as in step 6 of module M00009.

Further reactions
Oxaloacetate => Phosphoenolpyruvate. GTP + Oxaloacetate <=> GDP + Phosphoenolpyruvate + CO2 (R00431, EC 4.1.1.32). Catalysed by phosphoenolpyruvate carboxykinase (GTP): J4N02_01715.
Oxaloacetate => Phosphoenolpyruvate. ITP + Oxaloacetate <=> IDP + Phosphoenolpyruvate + CO2 (R00726, EC 4.1.1.32). Catalysed by phosphoenolpyruvate carboxykinase (GTP): J4N02_01715.
Pyruvate => Oxaloacetate. ATP + Pyruvate + HCO3- <=> ADP + Orthophosphate + Oxaloacetate (R00344, EC 6.4.1.1). Catalysed by pyruvate carboxylase: J4N02_16165.

Modules complete in this genome
Citrate cycle, first carbon oxidation, oxaloacetate => 2-oxoglutarate (M00010)
Citrate cycle, second carbon oxidation, 2-oxoglutarate => oxaloacetate (M00011)
Gluconeogenesis, oxaloacetate => fructose-6P (M00003)
Citrate cycle (TCA cycle, Krebs cycle) (M00009)
Pyruvate oxidation, pyruvate => acetyl-CoA (M00307)
